Vesicle trafficking > post-Golgi trafficking > vesicle tethering > RAB-GTPase guanyl-nucleotide exchange > RAB-H1 GTPase nucleotide exchange factor (LOT)
Brassica napus, MapMan bin assignment (PLAZA 5.0)

Identifier: 22.3.4.3.1
Parent bin: Vesicle trafficking > post-Golgi trafficking > vesicle tethering > RAB-GTPase guanyl-nucleotide exchange

Genes assigned to this bin (6):
A06p03360, A06p03590, C06p05100, C06p05010, A08p03320, C03p89490
